DCTN1: predicted functional interactions
Reactome functional interaction network. Organism: Homo sapiens.

- DCTN1 has a predicted functional interaction (classifier score) with APC (0.91), ARHGEF2 (0.88), BICDL1 (0.91), CCNB1 (0.96), CLASP2 (0.93), CLIP1 (0.92), CYFIP1 (0.91), GBF1 (0.89), HNRNPU (0.88), KIF14 (0.88), KNSTRN (0.88), MAPRE2 (0.89), MAPRE3 (0.89), NCAPD2 (0.94), NUF2 (0.89), PRC1 (0.90), SEPTIN14 (0.89), SMC2 (0.88), SMC4 (0.88), SNX1 (0.91), SNX2 (0.91), SNX5 (0.91), SNX6 (0.91), SPAG5 (0.89), SPC24 (0.89), VPS26A (0.91), VPS29 (0.91), VPS35 (0.91), WDHD1 (0.89).